L-methionine degradation II

Organism: Zea mays NC350
Source: MaizeGDB_E2P2_NC350 E2P2 pathway table (computationally predicted pathway/genome database)

Reactions in order:
1. L-methionine => methanethiol + (Z)-2-aminobutenoate + H+ (RXN-14301)
   no enzyme is linked to this step in the database
2. (Z)-2-aminobutenoate => 2-iminobutanoate (RXN-15121; spontaneous)
3. 2-iminobutanoate + H2O => 2-oxobutanoate + ammonium (EC 3.5.99.10; RXN-15123; spontaneous)
   enzyme: 2-iminobutanoate/2-iminopropanoate deaminase, encoded by Zm00036ab332670

Genes (1): Zm00036ab332670

Identifier: PWY-701
Pathway class: L-methionine Degradation
Linked pathways: 2-oxobutanoate -> 2-oxobutanoate degradation I
Evidence in the reference record: computational

Summary (from the reference record of this pathway):
Methionine can be catabolized by three
